EMBL GEMs Acidihalobacter ferrooxidans V8: Valine, leucine and isoleucine degradation
Organism: Acidihalobacter ferrooxidans V8
3 reactions and 2 genes.
The model file names no subsystems; reactions are grouped by the subsystem or pathway that their identifiers have in BiGG, VMH, KEGG or MetaCyc, so a group may be only a fragment of its pathway.

1. 2 Methylprop 2 enoyl CoA  2 Methylbut 2 enoyl CoA, EC 4.2.1.17
   H2O + Trans-2-Methylbut-2-enoyl-CoA ⇌ (S)-3-Hydroxy-2-methylbutyryl-CoA  (cytosol)

2. 3 hydroxyacyl CoA dehydrogenase  2 Methylacetoacetyl CoA, EC 1.1.1.35
   NAD+ + (S)-3-Hydroxy-2-methylbutyryl-CoA ⇌ H+ + NADH + 2-Methyl-3-acetoacetyl-CoA  (cytosol)
   Genes: WP_076835647.1

3. 2-Methylacetyl-CoA thiolase, EC 2.3.1.9
   CoA + 2-Methyl-3-acetoacetyl-CoA → Acetyl-CoA + Propanoyl-CoA  (cytosol)
   Genes: WP_076835649.1

Genes: WP_076835647.1, WP_076835649.1